Glycolysis / Gluconeogenesis - Sulfurimonas diazotrophicus
KEGG pathway sdiz00010
Organism: Sulfurimonas diazotrophicus (Prokaryotes > Bacteria > Campylobacterota > Sulfurimonas)
The steps and any description are KEGG's general ones. This genome's genes are matched to them by orthology.
Only part of this genome's gene assignments is listed here.
Class: Metabolism > Carbohydrate metabolism

## Gluconeogenesis, oxaloacetate => fructose-6P (module M00003, complete in this genome)
(1) Oxaloacetate => Phosphoenolpyruvate. ATP + Oxaloacetate <=> ADP + Phosphoenolpyruvate + CO2 (R00341, EC 4.1.1.49). Catalysed by phosphoenolpyruvate carboxykinase (ATP): pckA (WCY31_02940).
(2) Phosphoenolpyruvate <=> 2-Phospho-D-glycerate. 2-Phospho-D-glycerate <=> Phosphoenolpyruvate + H2O (R00658, EC 4.2.1.11). Catalysed by enolase 1/2/3: eno (WCY31_00900).
(3) 2-Phospho-D-glycerate <=> 3-Phospho-D-glycerate (R01518, EC 5.4.2.12). Catalysed by 2,3-bisphosphoglycerate-independent phosphoglycerate mutase: gpmI (WCY31_02190).
(4) 3-Phospho-D-glycerate <=> 3-Phospho-D-glyceroyl phosphate. Reaction R01512.
(5) 3-Phospho-D-glyceroyl phosphate <=> D-Glyceraldehyde 3-phosphate. D-Glyceraldehyde 3-phosphate + Orthophosphate + NAD+ <=> 3-Phospho-D-glyceroyl phosphate + NADH + H+ (R01061, EC 1.2.1.12). Catalysed by glyceraldehyde 3-phosphate dehydrogenase (phosphorylating): gap (WCY31_10295).
(6) D-Glyceraldehyde 3-phosphate <=> Glycerone phosphate. Reaction R01015.
(7) Glycerone phosphate + D-Glyceraldehyde 3-phosphate <=> D-Fructose 1,6-bisphosphate. D-Fructose 1,6-bisphosphate <=> Glycerone phosphate + D-Glyceraldehyde 3-phosphate (R01068, EC 4.1.2.13). Catalysed by fructose-bisphosphate aldolase, class II: fbaA (WCY31_07240).
(8) D-Fructose 1,6-bisphosphate => D-Fructose 6-phosphate. Reaction R00762.

## Further reactions
alpha-D-Glucose => alpha-D-Glucose 6-phosphate. ATP + alpha-D-Glucose <=> ADP + alpha-D-Glucose 6-phosphate (R01786, EC 2.7.1.2). Catalysed by glucokinase: glk (WCY31_03640).
Pyruvate <=> Acetyl-CoA. 2 Reduced ferredoxin + Acetyl-CoA + CO2 + 2 H+ <=> 2 Oxidized ferredoxin + Pyruvate + CoA (R01196, EC 1.2.7.1). Catalysed by pyruvate-ferredoxin/flavodoxin oxidoreductase: nifJ (WCY31_10280).
beta-D-Glucose => beta-D-Glucose 6-phosphate. ATP + beta-D-Glucose <=> ADP + beta-D-Glucose 6-phosphate (R01600, EC 2.7.1.2). Catalysed by glucokinase: glk.
alpha-D-Glucose 6-phosphate <=> beta-D-Glucose 6-phosphate (R02739, EC 5.1.3.15). Catalysed by glucose-6-phosphate 1-epimerase: WCY31_08795.
Acetate => Acetyl-CoA. ATP + Acetate + CoA <=> AMP + Diphosphate + Acetyl-CoA (R00235, EC 6.2.1.1). Catalysed by acetyl-CoA synthetase: acs (WCY31_09305).
Ethanol <=> Acetaldehyde. Ethanol + NADP+ <=> Acetaldehyde + NADPH + H+ (R00746, EC 1.1.1.2). Catalysed by alcohol dehydrogenase (NADP+): WCY31_02660.
D-Glucose 1-phosphate <=> alpha-D-Glucose 6-phosphate (R00959, EC 5.4.2.2). Catalysed by phosphoglucomutase: pgm (WCY31_00160).

## Modules complete in this genome
Glycolysis, core module involving three-carbon compounds (M00002)
Gluconeogenesis, oxaloacetate => fructose-6P (M00003)
Glycolysis (Embden-Meyerhof pathway), glucose => pyruvate (M00001)
Pyruvate oxidation, pyruvate => acetyl-CoA (M00307)
